Benzoxazinoid biosynthesis in Sulfurihydrogenibium sp. (strain YO3AOP1)
Subsystem of Path2Models BMID000000141332, a genome-scale metabolic model of Sulfurihydrogenibium sp. (strain YO3AOP1). It holds 1 reaction and 3 genes.
The model assigns no subsystems; reactions are grouped by the KEGG pathway of their KEGG reaction, so a group may be only a fragment of its pathway. Arrows are two-way because the pipeline did not curate directions.

1. (1S,2R)-1-C-(indol-3-yl)glycerol 3-phosphate D-glyceraldehyde-3-phosphate-lyase (MNXR5141_i), EC 4.1.2.8, 4.2.1.20
   indole + D-glyceraldehyde 3-phosphate <=> (1S,2R)-1-C-(indol-3-yl)glycerol 3-phosphate(2-)  (intracellular)
   Genes: SYO3AOP1_0319 or MetaCyc_GI6I_787_MONOMER or MetaCyc_GI6I_333_MONOMER

Genes: SYO3AOP1_0319, MetaCyc_GI6I_787_MONOMER, MetaCyc_GI6I_333_MONOMER